Ubiquinone and other terpenoid-quinone biosynthesis - Halosimplex rubrum
KEGG pathway hrr00130
Organism: Halosimplex rubrum (Prokaryotes > Archaea > Methanobacteriota > Halosimplex)
Projected from a reference pathway through KEGG orthologs, so not all of it need apply to this organism.
Class: Metabolism > Metabolism of cofactors and vitamins

Ubiquinone (UQ), also called coenzyme Q, and plastoquinone (PQ) are electron carriers in oxidative phosphorylation and photosynthesis, respectively. The quinoid nucleus of ubiquinone is derived from the shikimate pathway; 4-hydroxybenzoate is directly formed from chorismate in bacteria, while it can be formed from either chorismate or tyrosine in yeast. The following biosynthesis of terpenoid moiety involves reactions of prenylation, decarboxylation, and three hydroxylations alternating with three methylations. The order of these reactions are somewhat different between bacteria and yeast. Phylloquinone (vitamin K1), menaquinone (vitamin K2), and tocopherol (vitamin E) are fat-soluble vitamins. Phylloquinone is a compound present in all photosynthetic plants serving as a cofactor for photosystem I-mediated electron transport. Menaquinone is an obligatory component of the electron-transfer pathway in bacteria.

## Menaquinone biosynthesis, chorismate (+ polyprenyl-PP) => menaquinol (module M00116, partly present)
1) Chorismate <=> Isochorismate (R01717, EC 5.4.4.2). Catalysed by menaquinone-specific isochorismate synthase: HZS55_16035.
2) Isochorismate => 2-Succinyl-5-enolpyruvyl-6-hydroxy-3-cyclohexene-1-carboxylate. Isochorismate + 2-Oxoglutarate <=> 2-Succinyl-5-enolpyruvyl-6-hydroxy-3-cyclohexene-1-carboxylate + CO2 (R08165, EC 2.2.1.9). Catalysed by 2-succinyl-5-enolpyruvyl-6-hydroxy-3-cyclohexene-1-carboxylate synthase: menD (HZS55_16040).
3) 2-Succinyl-5-enolpyruvyl-6-hydroxy-3-cyclohexene-1-carboxylate => (1R,6R)-6-Hydroxy-2-succinylcyclohexa-2,4-diene-1-carboxylate. Reaction R08166. No gene is listed for this step.
4) (1R,6R)-6-Hydroxy-2-succinylcyclohexa-2,4-diene-1-carboxylate => 2-Succinylbenzoate. 2-Succinylbenzoate + H2O <=> (1R,6R)-6-Hydroxy-2-succinylcyclohexa-2,4-diene-1-carboxylate (R04031, EC 4.2.1.113). Catalysed by o-succinylbenzoate synthase: HZS55_16070.
5) 2-Succinylbenzoate => 2-Succinylbenzoyl-CoA. ATP + 2-Succinylbenzoate + CoA <=> AMP + Diphosphate + 2-Succinylbenzoyl-CoA (R04030, EC 6.2.1.26). Catalysed by o-succinylbenzoate---CoA ligase: HZS55_16075.
6) 2-Succinylbenzoyl-CoA <=> 1,4-Dihydroxy-2-naphthoyl-CoA. 2-Succinylbenzoyl-CoA <=> 1,4-Dihydroxy-2-naphthoyl-CoA + H2O (R07263, EC 4.1.3.36). Catalysed by naphthoate synthase: HZS55_16055.
7) 1,4-Dihydroxy-2-naphthoyl-CoA => 1,4-Dihydroxy-2-naphthoate. Reaction R07262. No gene is listed for this step.
8) 1,4-Dihydroxy-2-naphthoate + all-trans-Polyprenyl diphosphate => Demethylmenaquinol. all-trans-Polyprenyl diphosphate + 1,4-Dihydroxy-2-naphthoate <=> Demethylmenaquinol + Diphosphate + CO2 (R10757, EC 2.5.1.74). Catalysed by 1,4-dihydroxy-2-naphthoate polyprenyltransferase: HZS55_16065.
9) Demethylmenaquinol => Menaquinol. Reaction R09736. No gene is listed for this step.
